NSMCE3: predicted functional interactions
Reactome functional interaction network. Organism: Homo sapiens.

- NSMCE3 has a predicted functional interaction (classifier score) with USP7 (0.89).